A KEGG organism pathway
Organism: Hyalella azteca (Eukaryotes > Animals > other Arthropods > Crustaceans)
The steps and any description are KEGG's general ones. This genome's genes are matched to them by orthology.

## Interactions and regulation (reference wiring, genes placed by orthology)
* Key: -> activation, -| inhibition, => induced expression, =| repressed expression, --- binding, -+- dissociation, ..> indirect effect, -/- lost interaction, ... state change.
* Tor --- Lst8
* the complex of Tor + Lst8 -| the complex of Atg1 + Atg101 (phosphorylation)
* the complex of Tor + Lst8 -> Tap42
* Tap42 -> mts
* mts -| the complex of Atg1 + Atg101 (dephosphorylation)
* Pi3K59F -> 1-Phosphatidyl-D-myo-inositol (phosphorylation)
* Atg10 -> Atg12
* 108678537 [ATG5] --- Atg12
* Atg16 --- the complex of Atg12 + 108678537 [ATG5]
* the complex of Atg16 + Atg12 + 108678537 [ATG5] -> Atg8a (indirect effect)
* the complex of Atg16 + Atg12 + 108678537 [ATG5] -> Atg3
* Atg3 -> Atg8a
* 108681437 [ATG4] -> Atg8a
* 108681437 [ATG4] -| the complex of Atg8a + Phosphatidylethanolamine
* Atg7 -> Atg12; Atg8a

## Genes
* Tor (108671255): serine/threonine-protein kinase mTOR [K07203; EC 2.7.11.1]
* Lst8 (108683176): target of rapamycin complex subunit lst8 [K08266]
* Atg1 (108678681): serine/threonine-protein kinase unc-51 [K08269; EC 2.7.11.1]
* Atg101 (108674313): autophagy-related protein 101 [K19730]
* Tap42 (108669054): immunoglobulin-binding protein 1 isoform X3 [K17606]
* mts (108671287): serine/threonine-protein phosphatase 2A catalytic subunit beta isoform [K04382; EC 3.1.3.16]
* Atg9 (108677196): autophagy-related protein 9A [K17907]
* 108667122: autophagy-related protein 2 homolog [K17906]
* 108669480: WD repeat domain phosphoinositide-interacting protein 2-like [K17908]
* Atg6 (108665091): beclin-1-like protein isoform X1 [K08334]
* Pi3K59F (108665875): phosphatidylinositol 3-kinase catalytic subunit type 3 [K00914; EC 2.7.1.137]
* 108680728: uncharacterized protein LOC108680728 [K08333; EC 2.7.11.1]
* Atg12 (108682660): ubiquitin-like protein ATG12 [K08336]
* 108678537: autophagy protein 5 [K08339]
* Atg16 (108672796): autophagy-related protein 16-1 [K17890]
* Atg7 (108665783): ubiquitin-like modifier-activating enzyme ATG7 isoform X2 [K08337]
* Atg10 (108682740): ubiquitin-like-conjugating enzyme ATG10 [K17888]
* Atg3 (108682636): ubiquitin-like-conjugating enzyme ATG3 [K08343]
* Atg8a (108677815): gamma-aminobutyric acid receptor-associated protein isoform X3 [K08341]
* 108681437: cysteine protease ATG4B-like [K08342; EC 3.4.22.-]

Name of this pathway: Autophagy - other - Hyalella azteca
KEGG pathway hazt04136
Class: Cellular Processes > Transport and catabolism

Autophagy is a degradative pathway for the removal of cytoplasmic materials in eukaryotic cells, and is characterized by the formation of a double-membrane structure called the autophagosome, either in a housekeeping capacity or during stress and senescence. The process of autophagy could be divided into several stages: induction, vesicle nucleation, elongation and closure, and fusion and digestion. Most essential autophagic machineries are conserved throughout eukaryotes (see map04140 for animals and map04138 for fungi). This map is for other eukaryotes including plants and protists, where autophagy related genes (ATGs) play similar roles in the life cycle. However, autophagy has been relatively less studied in lower eukaryotes.
